L-lysine biosynthesis via AAA pathway in Piromyces finnis

Class: Amino-acid biosynthesis. Proteins placed by automatic annotation (unreviewed entries).

Sub-pathway: L-alpha-aminoadipate from 2-oxoglutarate
Step 1 of 5: homocitrate synthase (EC 2.3.3.14). Genes: BCR36DRAFT_588560 (A0A1Y1U8J6), BCR36DRAFT_584274 (A0A1Y1UXK8), BCR36DRAFT_579644 (A0A1Y1VMR4)
  acetyl-CoA + 2-oxoglutarate + H2O = (2R)-homocitrate + CoA + H(+) [RHEA:12929]
Step 3 of 5: homoaconitate hydratase (EC 4.2.1.36). Genes: BCR36DRAFT_582018 (A0A1Y1VDX5)
  (2R,3S)-homoisocitrate = cis-homoaconitate + H2O [RHEA:15485]

Sub-pathway: L-lysine from L-alpha-aminoadipate (fungal route)
Step 1 of 3: L-2-aminoadipate reductase (EC 1.2.1.95); L-aminoadipate-semialdehyde dehydrogenase (EC 1.2.1.31). Genes: BCR36DRAFT_357934 (A0A1Y1V2N6)
  (S)-2-amino-6-oxohexanoate + AMP + diphosphate + NADP(+) = L-2-aminoadipate + NADPH + ATP + H(+) [RHEA:46936]
  (S)-2-amino-6-oxohexanoate + NADP(+) + H2O = L-2-aminoadipate + NADPH + 2 H(+) [RHEA:12304]
  (S)-2-amino-6-oxohexanoate + NAD(+) + H2O = L-2-aminoadipate + NADH + 2 H(+) [RHEA:12308]
Step 3 of 3: saccharopine dehydrogenase (NAD(+), L-lysine-forming) (EC 1.5.1.7). Genes: BCR36DRAFT_357081 (A0A1Y1V3J1)
  L-saccharopine + NAD(+) + H2O = L-lysine + 2-oxoglutarate + NADH + H(+) [RHEA:12440]
